# Glutathione metabolism - Panthera leo (lion)
KEGG pathway plez00480
Organism: Panthera leo (lion) (Eukaryotes > Animals > Mammals > Carnivora)
Derived from the reference map by orthology, which does not show that the pathway is active here.
Class: Metabolism > Metabolism of other amino acids

## Glutathione biosynthesis, glutamate => glutathione (module M00118, complete in this genome)
Step 1: L-Glutamate => gamma-L-Glutamyl-L-cysteine. ATP + L-Glutamate + L-Cysteine <=> ADP + Orthophosphate + gamma-L-Glutamyl-L-cysteine (R00894, EC 6.3.2.2). Catalysed by glutamate---cysteine ligase catalytic subunit: GCLC (122220033); glutamate---cysteine ligase regulatory subunit: GCLM (122228052).
Step 2: gamma-L-Glutamyl-L-cysteine => Glutathione. ATP + gamma-L-Glutamyl-L-cysteine + Glycine <=> ADP + Orthophosphate + Glutathione (R00497, EC 6.3.2.3). Catalysed by glutathione synthase: GSS (122215628).

## Further reactions
* gamma-L-Glutamyl-L-cysteine => L-Cysteine + 5-Oxoproline. gamma-L-Glutamyl-L-cysteine <=> 5-Oxoproline + L-Cysteine (R02743, EC 4.3.2.9). Catalysed by gamma-glutamylcyclotransferase: GGCT (122209516).
* 5-Oxoproline => L-Glutamate. ATP + 5-Oxoproline + 2 H2O <=> ADP + Orthophosphate + L-Glutamate (R00251, EC 3.5.2.9). Catalysed by 5-oxoprolinase (ATP-hydrolysing): OPLAH (122210938).
* NADPH + Glutathione disulfide => NADP+ + Glutathione. 2 Glutathione + NADP+ <=> Glutathione disulfide + NADPH + H+ (R00115, EC 1.8.1.7). Catalysed by glutathione reductase (NADPH): GSR (122217472).
* Glutathione => Glutathione disulfide. Hydrogen peroxide + 2 Glutathione <=> Glutathione disulfide + 2 H2O (R00274, EC 1.11.1.9). Catalysed by glutathione peroxidase: GPX1 (122214340), GPX6 (122219387), GPX5 (122219397), GPX8 (122219910), GPX2 (122222831), GPX3 (122226158), GPX7 (122227099).
* Glutathione => Cys-Gly + L-Glutamate. Glutathione + H2O <=> Cys-Gly + L-Glutamate (R00494, EC 3.4.19.13). Catalysed by gamma-glutamyltranspeptidase / glutathione hydrolase: GGT6 (122206358), GGT7 (122215633); gamma-glutamyltranspeptidase / glutathione hydrolase / leukotriene-C4 hydrolase: GGT1 (122203480), GGT5 (122203949).
* Cys-Gly => Glycine + L-Cysteine. Cys-Gly + H2O <=> L-Cysteine + Glycine (R00899, EC 3.4.11.1, 3.4.11.2). Catalysed by aminopeptidase N: ANPEP (122221114); cytosol aminopeptidase: LAP3 (122218592).
* Glutathione + L-Amino acid => (5-L-Glutamyl)-L-amino acid + Cys-Gly. Glutathione + L-Amino acid <=> Cys-Gly + (5-L-Glutamyl)-L-amino acid (R01262, EC 2.3.2.2). Catalysed by gamma-glutamyltranspeptidase / glutathione hydrolase: GGT6, GGT7; gamma-glutamyltranspeptidase / glutathione hydrolase / leukotriene-C4 hydrolase: GGT1, GGT5.
* (5-L-Glutamyl)-L-amino acid <=> 5-Oxoproline + L-Amino acid (R03749, EC 4.3.2.9). Catalysed by gamma-glutamylcyclotransferase: GGCT.
* Glutathione => Glutathione disulfide. Lipid hydroperoxide + 2 Glutathione <=> Lipid + Glutathione disulfide + 2 H2O (R03167, EC 1.11.1.12). Catalysed by phospholipid-hydroperoxide glutathione peroxidase: GPX4 (122213671).
* RX + Glutathione => R-S-Glutathione. RX + Glutathione <=> Halide + R-S-Glutathione (R03522, EC 2.5.1.18). Catalysed by prostaglandin-H2 D-isomerase / glutathione transferase: HPGDS (122218036); glutathione S-transferase kappa 1: GSTK1 (122212940); glutathione S-transferase P: GSTP1 (122200858); glutathione transferase: LANCL1 (122226580).
* R-S-Glutathione => R-S-Cysteinylglycine + L-Glutamate. R-S-Glutathione + H2O <=> R-S-Cysteinylglycine + L-Glutamate (R03916, EC 2.3.2.2). Catalysed by gamma-glutamyltranspeptidase / glutathione hydrolase: GGT6, GGT7; gamma-glutamyltranspeptidase / glutathione hydrolase / leukotriene-C4 hydrolase: GGT1, GGT5.
* R-S-Cysteinylglycine => S-Substituted L-cysteine + Glycine. R-S-Cysteinylglycine + H2O <=> S-Substituted L-cysteine + Glycine (R04951, EC 3.4.11.1, 3.4.11.2). Catalysed by aminopeptidase N: ANPEP; cytosol aminopeptidase: LAP3.
* S-Substituted L-cysteine + Acetyl-CoA => S-Substituted N-acetyl-L-cysteine. Acetyl-CoA + S-Substituted L-cysteine <=> CoA + S-Substituted N-acetyl-L-cysteine (R04950, EC 2.3.1.80). Catalysed by N-acetyltransferase 8: NAT8 (122215064).
* Glutathione <=> Cys-Gly + 5-Oxoproline (R11861, EC 4.3.2.7). Catalysed by glutathione-specific gamma-glutamylcyclotransferase: CHAC2 (122216051), CHAC1 (122222172).
* Glutathione => Glutathione disulfide. 2 Glutathione + ROOH <=> Glutathione disulfide + H2O + ROH (R12578, EC 1.11.1.27). Catalysed by peroxiredoxin 6: PRDX6 (122211498).
* Tryparedoxin => Tryparedoxin disulfide. 2'-Deoxyribonucleoside diphosphate + Tryparedoxin disulfide + H2O <=> Ribonucleoside diphosphate + Tryparedoxin (R08363, EC 1.17.4.1). Catalysed by ribonucleoside-diphosphate reductase subunit M1: RRM1 (122200058); ribonucleoside-diphosphate reductase subunit M2: RRM2B (122210912), RRM2 (122216629).
* Trypanothione => Trypanothione disulfide. 2'-Deoxyribonucleoside diphosphate + Trypanothione disulfide + H2O <=> Ribonucleoside diphosphate + Trypanothione (R08364, EC 1.17.4.1). Catalysed by ribonucleoside-diphosphate reductase subunit M1: RRM1; ribonucleoside-diphosphate reductase subunit M2: RRM2B, RRM2.
* NADP+ => NADPH. Isocitrate + NADP+ <=> 2-Oxoglutarate + CO2 + NADPH + H+ (R00267, EC 1.1.1.42). Catalysed by isocitrate dehydrogenase: IDH2 (122221606), IDH1 (122226563).
* NADP+ => NADPH. 6-Phospho-D-gluconate + NADP+ <=> D-Ribulose 5-phosphate + CO2 + NADPH + H+ (R01528, EC 1.1.1.44). Catalysed by 6-phosphogluconate dehydrogenase: PGD (122228624).
* NADP+ => NADPH. beta-D-Glucose 6-phosphate + NADP+ <=> D-Glucono-1,5-lactone 6-phosphate + NADPH + H+ (R02736, EC 1.1.1.363, 1.1.1.49). Catalysed by glucose-6-phosphate 1-dehydrogenase: G6PD (122218381).
* L-Ornithine => Putrescine. L-Ornithine <=> Putrescine + CO2 (R00670, EC 4.1.1.17). Catalysed by ornithine decarboxylase: ODC1 (122216627), 122225844.
* Putrescine => Spermidine. S-Adenosylmethioninamine + Putrescine <=> 5'-Methylthioadenosine + Spermidine (R01920, EC 2.5.1.16). Catalysed by spermidine synthase: SRM (122227057).
* Cadaverine => Aminopropylcadaverine. S-Adenosylmethioninamine + Cadaverine <=> 5'-Methylthioadenosine + Aminopropylcadaverine (R08359, EC 2.5.1.16). Catalysed by spermidine synthase: SRM.

## Modules complete in this genome
* Glutathione biosynthesis, glutamate => glutathione (M00118)
